IMP biosynthesis via salvage pathway in Sandaracinus amylolyticus

Class: Purine metabolism. Proteins placed by automatic annotation (unreviewed entries).

Sub-pathway: IMP from hypoxanthine
Step 1 of 1: hypoxanthine phosphoribosyltransferase (EC 2.4.2.8). Genes: DB32_003179 (A0A0F6W2V4)
  GMP + diphosphate = guanine + 5-phospho-alpha-D-ribose 1-diphosphate [RHEA:25424]
  IMP + diphosphate = hypoxanthine + 5-phospho-alpha-D-ribose 1-diphosphate [RHEA:17973]
